EMBL GEMs Melissococcus plutonius S1: Butanoate metabolism
Organism: Melissococcus plutonius S1
3 reactions and 1 gene.
The model file names no subsystems; reactions are grouped by the subsystem or pathway that their identifiers have in BiGG, VMH, KEGG or MetaCyc, so a group may be only a fragment of its pathway.

1. Butyrate kinase (BUTKr), EC 2.7.2.7
   ATP + Butyrate (n-C4:0) => ADP + Butanoyl phosphate  (cytosol)

2. Phosphate butyryltransferase (PBUTT), EC 2.3.1.19
   Butanoyl-CoA + Phosphate <=> Coenzyme A + Butanoyl phosphate  (cytosol)
   Genes: WP_013773633.1

3. HCO3 equilibration reaction (HCO3E), EC 4.2.1.1
   CO2 + H2O <=> H+ + Bicarbonate  (cytosol)
   Genes: none (spontaneous)